Organism: Lysinibacillus telephonicus. Proteins placed by automatic annotation (unreviewed entries).

Sub-pathway: (S)-lactate from pyruvate
Step 1 of 1: L-lactate dehydrogenase (EC 1.1.1.27). Genes: ldh (EKG35_13165, A0A3S0J1B0)
  (S)-lactate + NAD(+) = pyruvate + NADH + H(+) [RHEA:23444]

Pathway: pyruvate fermentation to lactate (fermentation) in Lysinibacillus telephonicus.
